Isomerases: intramolecular transferases (EC 5.4) in the metabolic network rhea_METJA of Methanocaldococcus jannaschii (strain ATCC 43067 / DSM 2661 / JAL-1 / JCM 10045 / NBRC 100440) (Methanococcus jannaschii)

- phosphoglycerate mutase (2,3-diphosphoglycerate-independent): (2R)-2-phosphoglycerate <=> (2R)-3-phosphoglycerate [generic compartment 1]. Genes: MJ_RS08585 or apgM2. EC 5.4.2.12
- chorismate mutase: chorismate <=> prephenate [generic compartment 1]. Genes: MJ_RS01295. EC 5.4.99.5
- tRNA pseudouridine(38-40) synthase: uridine(38/39/40) in tRNA <=> pseudouridine(38/39/40) in tRNA [generic compartment 1]. Genes: truA. EC 5.4.99.12
- tRNA pseudouridine(55) synthase: uridine(55) in tRNA <=> pseudouridine(55) in tRNA [generic compartment 1]. Genes: MJ_RS00205 or MJ_RS00775. EC 5.4.99.25
- tRNA pseudouridine(13) synthase: uridine(13) in tRNA <=> pseudouridine(13) in tRNA [generic compartment 1]. Genes: truD or truD. EC 5.4.99.27
- cobalt-precorrin-8 methylmutase: Co-precorrin-8X <=> cob(II)yrinate [generic compartment 1]. Genes: MJ_RS04980. EC 5.4.99.60
- phosphomannomutase: alpha-D-mannose 1-phosphate <=> alpha-D-mannose 6-phosphate [generic compartment 1]. Genes: MJ_RS02110. EC 5.4.2.8
- phosphoglucosamine mutase: alpha-D-glucosamine 6-phosphate <=> alpha-D-glucosamine 1-phosphate [generic compartment 1]. Genes: glmM. EC 5.4.2.10
- 5-(carboxyamino)imidazole ribonucleotide mutase: H(+) + 5-carboxyamino-1-(5-phospho-D-ribosyl)imidazole <=> 5-amino-1-(5-phospho-D-ribosyl)imidazole-4-carboxylate [generic compartment 1]. Genes: purE. EC 5.4.99.18
- glutamate-1-semialdehyde 2,1-aminomutase: (S)-4-amino-5-oxopentanoate <=> 5-aminolevulinate [generic compartment 1]. Genes: hemL. EC 5.4.3.8
